Phosphatidylserine biosynthesis in Corythaeola cristata

Class: Phospholipid metabolism. Proteins placed by automatic annotation (unreviewed entries).

Member: L-serine-phosphatidylethanolamine phosphatidyltransferase (EC 2.7.8.29). Genes: Ptdss1_1 (CORCRI_R07531, A0A851LSW5)
  a 1,2-diacyl-sn-glycero-3-phosphoethanolamine + L-serine = a 1,2-diacyl-sn-glycero-3-phospho-L-serine + ethanolamine [RHEA:27606]
  1-(1Z-octadecenyl)-2-(5Z,8Z,11Z,14Z- eicosatetraenoyl)-sn-glycero-3-phosphoethanolamine + L-serine = 1-(1Z-octadecenyl)-2-(5Z,8Z,11Z,14Z-eicosatetraenoyl)-sn-glycero-3-phospho-L-serine + ethanolamine [RHEA:41604]
  1-hexadecanoyl-2-(9Z-octadecenoyl)-sn-glycero-3-phosphoethanolamine + L-serine = 1-hexadecanoyl-2-(9Z-octadecenoyl)-sn-glycero-3-phospho-L-serine + ethanolamine [RHEA:41484]
  1-octadecanoyl-2-(9Z-octadecenoyl)-sn-glycero-3-phosphoethanolamine + L-serine = 1-octadecanoyl-2-(9Z-octadecenoyl)-sn-glycero-3-phospho-L-serine + ethanolamine [RHEA:40795]
  1-(1Z-octadecenyl)-2-(4Z,7Z,10Z,13Z,16Z,19Z-docosahexaenoyl)-sn-glycero-3-phosphoethanolamine + L-serine = 1-(1Z-octadecenyl)-2-(4Z,7Z,10Z,13Z,16Z,19Z-docosahexaenoyl)-sn-glycero-3-phospho-L-serine + ethanolamine [RHEA:41496]
  1-octadecanoyl-2-(5Z,8Z,11Z,14Z)-eicosatetraenoyl-sn-glycero-3-phosphoethanolamine + L-serine = 1-octadecanoyl-2-(5Z,8Z,11Z,14Z)-eicosatetraenoyl-sn-glycero-3-phosphoserine + ethanolamine [RHEA:41500]
  1-hexadecanoyl-2-(4Z,7Z,10Z,13Z,16Z,19Z-docosahexaenoyl)-sn-glycero-3-phosphoethanolamine + L-serine = 1-hexadecanoyl-2-(4Z,7Z,10Z,13Z,16Z,19Z-docosahexaenoyl)-sn-glycero-3-phosphoserine + ethanolamine [RHEA:41488]
  1-(1Z-octadecenyl)-2-(9Z-octadecenoyl)-sn-glycero-3-phosphoethanolamine + L-serine = 1-(1Z-octadecenyl)-2-(9Z-octadecenoyl)-sn-glycero-3-phospho-L-serine + ethanolamine [RHEA:41600]
  1-octadecanoyl-2-(4Z,7Z,10Z,13Z,16Z,19Z-docosahexaenoyl)-sn-glycero-3-phosphoethanolamine + L-serine = 1-octadecanoyl-2-(4Z,7Z,10Z,13Z,16Z,19Z-docosahexaenoyl)-sn-glycero-3-phosphoserine + ethanolamine [RHEA:41492]
Member: L-serine-phosphatidylethanolamine phosphatidyltransferase (EC 2.7.8.29). Genes: Ptdss1_0 (CORCRI_R00906, A0A851LW76)
  a 1,2-diacyl-sn-glycero-3-phosphoethanolamine + L-serine = a 1,2-diacyl-sn-glycero-3-phospho-L-serine + ethanolamine [RHEA:27606]
  a 1,2-diacyl-sn-glycero-3-phosphocholine + L-serine = a 1,2-diacyl-sn-glycero-3-phospho-L-serine + choline [RHEA:45088]
